A KEGG organism pathway
Organism: Acetobacter oryzoeni (Prokaryotes > Bacteria > Alphaproteobacteria > Acetobacter)
Genes are placed on KEGG's reference pathway by orthology. The organism may not use every step.

Reaction sequence 1 (genes listed for only part of it)
(1) L-Aspartate => Iminoaspartate. Reaction R00481 or R07410 or R07407. No gene is listed for this step.
(2) Iminoaspartate => Quinolinate. Quinolinate + 2 H2O + Orthophosphate <=> Iminoaspartate + Glycerone phosphate (R04292, EC 2.5.1.72). Catalysed by quinolinate synthase: nadA (EOV40_009440).
(3) Quinolinate => Nicotinate D-ribonucleotide. Nicotinate D-ribonucleotide + Diphosphate + CO2 <=> Quinolinate + 5-Phospho-alpha-D-ribose 1-diphosphate (R03348, EC 2.4.2.19). Catalysed by nicotinate-nucleotide pyrophosphorylase (carboxylating): nadC (EOV40_009435).
(4) Nicotinate D-ribonucleotide <=> Deamino-NAD+. ATP + Nicotinate D-ribonucleotide <=> Diphosphate + Deamino-NAD+ (R03005, EC 2.7.7.18). Catalysed by nicotinate-nucleotide adenylyltransferase: EOV40_001890.
(5) Deamino-NAD+ => NAD+. ATP + Deamino-NAD+ + L-Glutamine + H2O <=> AMP + Diphosphate + NAD+ + L-Glutamate (R00257, EC 6.3.5.1). Catalysed by NAD+ synthase (glutamine-hydrolysing): EOV40_000025.

Further reactions
* Succinate semialdehyde => Succinate. Succinate semialdehyde + NAD+ + H2O <=> Succinate + NADH + H+ (R00713, EC 1.2.1.16). Catalysed by succinate-semialdehyde dehydrogenase / glutarate-semialdehyde dehydrogenase: EOV40_000340, EOV40_006125, EOV40_006395, EOV40_009465, EOV40_010635.
* Succinate semialdehyde => Succinate. Succinate semialdehyde + NADP+ + H2O <=> Succinate + NADPH + H+ (R00714, EC 1.2.1.16, 1.2.1.79). Catalysed by succinate-semialdehyde dehydrogenase / glutarate-semialdehyde dehydrogenase: EOV40_000340, EOV40_006125, EOV40_006395, EOV40_009465, EOV40_010635.
* Nicotinate D-ribonucleotide <=> Nicotinate. Nicotinate D-ribonucleotide + Diphosphate + ADP + Orthophosphate <=> Nicotinate + 5-Phospho-alpha-D-ribose 1-diphosphate + ATP + H2O + H+ (R01724, EC 6.3.4.21). Catalysed by nicotinate phosphoribosyltransferase: EOV40_008935.
* Deamino-NAD+ => Nicotinate D-ribonucleotide. Deamino-NAD+ + H2O <=> AMP + Nicotinate D-ribonucleotide (R03004, EC 3.6.1.9). Catalysed by nucleoside triphosphate diphosphatase: mazG (EOV40_001685).
* Nicotinamide => Nicotinate. Nicotinamide + H2O <=> Nicotinate + Ammonia (R01268, EC 3.5.1.19). Catalysed by nicotinamidase/pyrazinamidase: EOV40_008950.
* NAD+ => Nicotinamide D-ribonucleotide. NAD+ + H2O <=> AMP + Nicotinamide D-ribonucleotide (R00103, EC 3.6.1.9). Catalysed by nucleoside triphosphate diphosphatase: mazG.
* Nicotinamide D-ribonucleotide <=> NAD+. ATP + Nicotinamide D-ribonucleotide <=> Diphosphate + NAD+ (R00137, EC 2.7.7.18). Catalysed by nicotinate-nucleotide adenylyltransferase: EOV40_001890.
* NAD+ => NADP+. ATP + NAD+ <=> ADP + NADP+ (R00104, EC 2.7.1.23). Catalysed by NAD+ kinase: EOV40_009220.
* NAD+ <=> NADP+. NADPH + NAD+ + H+ <=> NADP+ + NADH + H+ (R13176, EC 7.1.1.1). Catalysed by proton-translocating NAD(P)+ transhydrogenase subunit alpha: EOV40_000355, EOV40_000360; proton-translocating NAD(P)+ transhydrogenase subunit beta: EOV40_000350.
* Nicotinamide D-ribonucleotide => Nicotinate D-ribonucleotide. Nicotinamide D-ribonucleotide + H2O <=> Nicotinate D-ribonucleotide + Ammonia (R02322, EC 3.5.1.42). Catalysed by nicotinamide-nucleotide amidase: EOV40_005605.

Name of this pathway: Nicotinate and nicotinamide metabolism - Acetobacter oryzoeni
KEGG pathway aoy00760
Class: Metabolism > Metabolism of cofactors and vitamins
